maker-scaffold4640-augustus-gene-0.24 targets
Eragrostis tef, PlantRegMap

Method: promoter scan with the factor's binding motif, no further support

Genes with the motif in their promoter (152):
snap_masked-scaffold5937-abinit-gene-0.9, augustus_masked-scaffold7156-abinit-gene-1.4, maker-scaffold562-augustus-gene-1.33, maker-scaffold1239-augustus-gene-1.15, maker-scaffold9037-augustus-gene-0.10, maker-scaffold6717-augustus-gene-0.8, maker-scaffold1949-augustus-gene-0.24, maker-scaffold7567-augustus-gene-0.10, maker-scaffold3574-augustus-gene-0.14, snap_masked-scaffold2319-abinit-gene-0.13, snap_masked-scaffold10111-abinit-gene-0.2, maker-scaffold4538-augustus-gene-0.13, augustus_masked-scaffold883-abinit-gene-2.4, maker-scaffold1407-augustus-gene-2.36, maker-scaffold2905-snap-gene-1.52, maker-scaffold4064-snap-gene-1.28, snap_masked-scaffold6040-abinit-gene-1.10, snap_masked-scaffold8105-abinit-gene-0.11, maker-scaffold6472-snap-gene-1.33, maker-scaffold12921-snap-gene-0.6, maker-scaffold1582-snap-gene-0.17, maker-scaffold3727-snap-gene-0.49, maker-scaffold5558-augustus-gene-0.19, maker-scaffold2660-snap-gene-1.38, maker-scaffold636-augustus-gene-2.26,
maker-scaffold326-augustus-gene-1.50, maker-scaffold13177-augustus-gene-0.37, maker-scaffold12652-snap-gene-0.16, maker-scaffold5229-snap-gene-0.8, maker-scaffold2048-augustus-gene-0.30, maker-scaffold592-augustus-gene-1.31, augustus_masked-scaffold5389-abinit-gene-0.5, maker-scaffold1007-snap-gene-1.51, maker-scaffold1915-snap-gene-1.54, augustus_masked-scaffold4451-abinit-gene-1.2, maker-scaffold20230-augustus-gene-0.7, snap_masked-scaffold2995-abinit-gene-0.17, maker-scaffold1305-snap-gene-0.44, maker-scaffold10922-augustus-gene-0.9, snap_masked-scaffold209-abinit-gene-1.7, maker-scaffold6015-augustus-gene-0.14, maker-scaffold6831-snap-gene-0.35, maker-scaffold15672-snap-gene-0.8, maker-scaffold9994-snap-gene-0.12, maker-scaffold700-augustus-gene-0.34, maker-scaffold13645-augustus-gene-0.3, augustus_masked-scaffold13134-abinit-gene-0.0, maker-scaffold2855-augustus-gene-0.39, maker-scaffold6033-snap-gene-1.26, maker-scaffold2-snap-gene-2.43,
maker-scaffold1496-augustus-gene-1.16, maker-scaffold3954-augustus-gene-0.20, maker-scaffold17290-augustus-gene-0.7, augustus_masked-scaffold3574-abinit-gene-0.2, snap_masked-scaffold1098-abinit-gene-3.16, maker-scaffold1822-augustus-gene-0.25, maker-scaffold214-augustus-gene-1.35, maker-scaffold10839-augustus-gene-0.24, maker-scaffold2928-augustus-gene-0.23, augustus_masked-scaffold246-abinit-gene-0.5, maker-scaffold3135-snap-gene-0.31, maker-scaffold14335-snap-gene-0.3, maker-scaffold2018-augustus-gene-0.19, augustus_masked-scaffold3293-abinit-gene-0.15, snap_masked-scaffold3437-abinit-gene-0.10, maker-scaffold2976-snap-gene-0.35, maker-scaffold2070-snap-gene-0.51, maker-scaffold4438-snap-gene-0.42, augustus_masked-scaffold3371-abinit-gene-0.1, maker-scaffold8672-augustus-gene-0.5, maker-scaffold2560-snap-gene-0.7, maker-scaffold1523-snap-gene-3.56, maker-scaffold11158-snap-gene-0.45, maker-scaffold3578-augustus-gene-0.34, maker-scaffold10284-augustus-gene-0.43,
snap_masked-scaffold1996-abinit-gene-1.21, maker-scaffold3668-snap-gene-1.51, maker-scaffold1962-snap-gene-0.50, maker-scaffold4106-augustus-gene-1.46, snap_masked-scaffold5893-abinit-gene-0.10, maker-scaffold7933-snap-gene-0.48, maker-scaffold453-snap-gene-1.29, snap_masked-scaffold12748-abinit-gene-0.6, maker-scaffold12087-augustus-gene-0.31, maker-scaffold328-snap-gene-0.32, maker-scaffold850-augustus-gene-0.30, maker-scaffold3839-snap-gene-0.23, maker-scaffold21254-augustus-gene-0.4, maker-scaffold1636-snap-gene-2.40, maker-scaffold13158-augustus-gene-0.5, snap_masked-scaffold2617-abinit-gene-0.20, maker-scaffold2556-snap-gene-0.14, augustus_masked-scaffold535-abinit-gene-0.2, snap_masked-scaffold2897-abinit-gene-1.23, maker-scaffold4194-snap-gene-3.47, snap_masked-scaffold3496-abinit-gene-0.24, maker-scaffold1915-augustus-gene-1.37, maker-scaffold3564-augustus-gene-0.30, snap_masked-scaffold4451-abinit-gene-1.13, maker-scaffold4053-augustus-gene-1.27,
maker-scaffold1229-snap-gene-0.32, maker-scaffold5224-snap-gene-0.28, maker-scaffold3524-snap-gene-3.32, maker-scaffold2169-snap-gene-1.33, maker-scaffold904-augustus-gene-1.43, maker-scaffold1384-snap-gene-0.22, maker-scaffold7833-augustus-gene-0.24, maker-scaffold2-snap-gene-2.44, maker-scaffold506-augustus-gene-0.7, snap_masked-scaffold762-abinit-gene-3.16, snap_masked-scaffold4210-abinit-gene-0.23, maker-scaffold3780-snap-gene-1.41, augustus_masked-scaffold3495-abinit-gene-0.1, snap_masked-scaffold697-abinit-gene-0.3, maker-scaffold2463-snap-gene-0.23, augustus_masked-scaffold2400-abinit-gene-1.3, maker-scaffold10799-augustus-gene-0.14, maker-scaffold13282-augustus-gene-0.10, maker-scaffold7346-augustus-gene-0.17, maker-scaffold640-snap-gene-1.26, maker-scaffold5960-augustus-gene-0.32, maker-scaffold296-augustus-gene-1.40, maker-scaffold1344-snap-gene-1.52, maker-scaffold883-augustus-gene-3.31, maker-scaffold489-snap-gene-2.63,
maker-scaffold11258-snap-gene-0.13, maker-scaffold5830-augustus-gene-0.23, maker-scaffold3295-snap-gene-0.8, maker-scaffold9768-snap-gene-0.47, maker-scaffold3198-augustus-gene-0.18, snap_masked-scaffold1523-abinit-gene-3.30, snap_masked-scaffold1585-abinit-gene-1.39, maker-scaffold3265-augustus-gene-1.24, snap_masked-scaffold11546-abinit-gene-0.16, snap_masked-scaffold3548-abinit-gene-1.37, maker-scaffold10250-augustus-gene-0.32, maker-scaffold6538-augustus-gene-0.18, maker-scaffold1341-augustus-gene-0.26, maker-scaffold1523-snap-gene-3.52, maker-scaffold558-snap-gene-0.24, maker-scaffold3283-snap-gene-0.49, maker-scaffold2561-snap-gene-0.37, snap_masked-scaffold3047-abinit-gene-0.30, maker-scaffold14702-augustus-gene-0.9, maker-scaffold11631-augustus-gene-0.5, maker-scaffold371-augustus-gene-1.42, maker-scaffold5486-augustus-gene-2.44, maker-scaffold1751-snap-gene-1.26, augustus_masked-scaffold5792-abinit-gene-0.11, maker-scaffold9553-snap-gene-1.12,
maker-scaffold2085-augustus-gene-1.37, maker-scaffold7657-augustus-gene-0.18
